L-leucine biosynthesis in Oceanipulchritudo coccoides

Class: Amino-acid biosynthesis. Proteins placed by automatic annotation (unreviewed entries).

Sub-pathway: L-leucine from 3-methyl-2-oxobutanoate
Step 1 of 4: 2-isopropylmalate synthase (EC 2.3.3.13). Genes: leuA (G0Q06_11980, A0A6B2M507)
  3-methyl-2-oxobutanoate + acetyl-CoA + H2O = (2S)-2-isopropylmalate + CoA + H(+) [RHEA:21524]
Step 2 of 4: 3-isopropylmalate dehydratase (EC 4.2.1.33). Genes: leuD (G0Q06_12240, A0A6B2M4F0), leuC (G0Q06_12245, A0A6B2M538)
  (2R,3S)-3-isopropylmalate = (2S)-2-isopropylmalate [RHEA:32287]
Step 3 of 4: 3-isopropylmalate dehydrogenase (EC 1.1.1.85). Genes: leuB (G0Q06_13330, A0A6B2M351)
  (2R,3S)-3-isopropylmalate + NAD(+) = 4-methyl-2-oxopentanoate + CO2 + NADH [RHEA:32271]
Step 4 of 4: branched-chain-amino-acid transaminase (EC 2.6.1.42). Genes: ilvE (G0Q06_01770, A0A6B2LYF7)
  L-isoleucine + 2-oxoglutarate = (S)-3-methyl-2-oxopentanoate + L-glutamate [RHEA:24801]
  L-leucine + 2-oxoglutarate = 4-methyl-2-oxopentanoate + L-glutamate [RHEA:18321]
  L-valine + 2-oxoglutarate = 3-methyl-2-oxobutanoate + L-glutamate [RHEA:24813]
